Folate transport and metabolism - Pteronotus mesoamericanus (Parnell's mustached bat)
KEGG pathway ppam04981
Organism: Pteronotus mesoamericanus (Parnell's mustached bat) (Eukaryotes > Animals > Mammals > Chiroptera)
Projected from a reference pathway through KEGG orthologs, so not all of it need apply to this organism.
Class: Organismal Systems > Digestive system

[Genes]
DHFR (129074651): dihydrofolate reductase [K00287; EC 1.5.1.3]
MTHFD1 (129065967): C-1-tetrahydrofolate synthase, cytoplasmic [K00288; EC 1.5.1.5, 3.5.4.9, 6.3.4.3]
BHMT (129074639): betaine--homocysteine S-methyltransferase 1 [K00544; EC 2.1.1.5]
BHMT2 (129074638): homocysteine S-methyltransferase [K00547; EC 2.1.1.10]
MTR (129079460): 5-methyltetrahydrofolate--homocysteine methyltransferase [K00548; EC 2.1.1.13]
TYMS (129078622): thymidylate synthase [K00560; EC 2.1.1.45]
SHMT1 (129068763): serine hydroxymethyltransferase, cytosolic [K00600; EC 2.1.2.1]
SHMT2 (129075804): serine hydroxymethyltransferase, mitochondrial [K00600; EC 2.1.2.1]
FPGS (129079251): folylpolyglutamate synthase [K01930; EC 6.3.2.17]
MTHFS (129083108): 5-formyltetrahydrofolate cyclo-ligase [K01934; EC 6.3.3.2]
129084987: solute carrier organic anion transporter family member 1B3-like isoform X1 [K05043]
ABCC1 (129083713): multidrug resistance-associated protein 1 [K05665; EC 7.6.2.3]
ABCC2 (129077106): ATP-binding cassette sub-family C member 2 isoform X1 [K05666]
ABCC3 (129080195): ATP-binding cassette sub-family C member 3 [K05667]
ABCC5 (129076986): ATP-binding cassette sub-family C member 5 [K05668]
ABCC4 (129080934): ATP-binding cassette sub-family C member 4 isoform X1 [K05673]
129085364: broad substrate specificity ATP-binding cassette transporter ABCG2-like [K05681]
129085365: broad substrate specificity ATP-binding cassette transporter ABCG2 [K05681]
129068422: solute carrier family 22 member 6-like [K08203]
129068423: solute carrier family 22 member 6-like [K08203]
SLC22A8 (129068421): organic anion transporter 3 [K08205]
129072618: LOW QUALITY PROTEIN: folate receptor alpha-like [K13649]
129072619: folate receptor alpha-like isoform X1 [K13649]
FOLR2 (129072620): folate receptor beta [K13649]
129072719: LOW QUALITY PROTEIN: folate receptor beta-like [K13649]
SLCO2B1 (129072754): solute carrier organic anion transporter family member 2B1 isoform X1 [K14352]
FOLH1 (129072829): glutamate carboxypeptidase 2 [K14592; EC 3.4.17.21]
SLC19A1 (129072878): reduced folate transporter [K14609]
SLC46A1 (129070296): LOW QUALITY PROTEIN: proton-coupled folate transporter [K14613]
MTHFR (129075652): methylenetetrahydrofolate reductase (NADPH) [K25004; EC 1.5.1.53]
